Succinyl-CoA degradation in Didymella exigua CBS 183.55

Class: Ketone metabolism. Proteins placed by automatic annotation (unreviewed entries).

Sub-pathway: acetoacetyl-CoA from succinyl-CoA
Step 1 of 1: 3-oxoacid CoA-transferase (EC 2.8.3.5). Genes: M421DRAFT_66075 (A0A6A5RNX8), M421DRAFT_417648 (A0A6A5RTX6), M421DRAFT_54180 (A0A6A5RUP5)
  a 3-oxo acid + succinyl-CoA = a 3-oxoacyl-CoA + succinate [RHEA:24564]
